IMP biosynthesis via de novo pathway in Kocuria varians

Class: Purine metabolism. Proteins placed by automatic annotation (unreviewed entries).

Sub-pathway: IMP from 5-formamido-1-(5-phospho-D-ribosyl)imidazole-4-carboxamide
Step 1 of 1: IMP cyclohydrolase (EC 3.5.4.10); phosphoribosylaminoimidazolecarboxamide formyltransferase (EC 2.1.2.3). Genes: purH (KVA01_05300, A0A4Y4CZK9), purH (CIB50_0001293, A0A7D7Q2W6)
  IMP + H2O = 5-formamido-1-(5-phospho-D-ribosyl)imidazole-4-carboxamide [RHEA:18445]
  (6R)-10-formyltetrahydrofolate + 5-amino-1-(5-phospho-beta-D-ribosyl)imidazole-4-carboxamide = 5-formamido-1-(5-phospho-D-ribosyl)imidazole-4-carboxamide + (6S)-5,6,7,8-tetrahydrofolate [RHEA:22192]

Sub-pathway: N(1)-(5-phospho-D-ribosyl)glycinamide from 5-phospho-alpha-D-ribose 1-diphosphate
Step 1 of 2: amidophosphoribosyltransferase (EC 2.4.2.14). Genes: purF (KVA01_11260, A0A4Y4D1F4), purF (CIB50_0000271, A0A7D7KXC5)
  5-phospho-beta-D-ribosylamine + L-glutamate + diphosphate = 5-phospho-alpha-D-ribose 1-diphosphate + L-glutamine + H2O [RHEA:14905]
Step 2 of 2: phosphoribosylamine--glycine ligase (EC 6.3.4.13). Genes: purD (KVA01_11300, A0A4Y4D1B9), purD (CIB50_0000267, A0A7D7Q1S1)
  5-phospho-beta-D-ribosylamine + glycine + ATP = N(1)-(5-phospho-beta-D-ribosyl)glycinamide + ADP + phosphate + H(+) [RHEA:17453]

Sub-pathway: N(2)-formyl-N(1)-(5-phospho-D-ribosyl)glycinamide from N(1)-(5-phospho-D-ribosyl)glycinamide (10-formyl THF route)
Step 1 of 1: phosphoribosylglycinamide formyltransferase 1 (EC 2.1.2.2). Genes: purN (KVA01_05310, A0A4Y4D1A7), purN (CIB50_0001292, A0A7D7Q559)
  N(1)-(5-phospho-beta-D-ribosyl)glycinamide + (6R)-10-formyltetrahydrofolate = N(2)-formyl-N(1)-(5-phospho-beta-D-ribosyl)glycinamide + (6S)-5,6,7,8-tetrahydrofolate + H(+) [RHEA:15053]

Sub-pathway: 5-amino-1-(5-phospho-D-ribosyl)imidazole from N(2)-formyl-N(1)-(5-phospho-D-ribosyl)glycinamide
Step 1 of 2: phosphoribosylformylglycinamidine synthase (EC 6.3.5.3). Genes: purL (KVA01_03470, A0A4Y4D1E9), purS (KVA01_03450, A0A4Y4D5Z2), purS (CIB50_0000427, A0A7D7KYZ7), purL (CIB50_0000429, A0A7D7Q2B3)
  N(2)-formyl-N(1)-(5-phospho-beta-D-ribosyl)glycinamide + L-glutamine + ATP + H2O = 2-formamido-N(1)-(5-O-phospho-beta-D-ribosyl)acetamidine + L-glutamate + ADP + phosphate + H(+) [RHEA:17129]
Step 1 of 2: phosphoribosylformylglycinamidine synthase (EC 6.3.5.3); glutaminase (EC 3.5.1.2). Genes: purQ (KVA01_03460, A0A4Y4CZ84), purQ (CIB50_0000428, A0A7D7PXV3)
  N(2)-formyl-N(1)-(5-phospho-beta-D-ribosyl)glycinamide + L-glutamine + ATP + H2O = 2-formamido-N(1)-(5-O-phospho-beta-D-ribosyl)acetamidine + L-glutamate + ADP + phosphate + H(+) [RHEA:17129]
  L-glutamine + H2O = L-glutamate + NH4(+) [RHEA:15889]
Step 2 of 2: phosphoribosylformylglycinamidine cyclo-ligase (EC 6.3.3.1). Genes: purM (KVA01_11250, A0A4Y4D883), purM (CIB50_0000272, A0A7D7KXT4)
  2-formamido-N(1)-(5-O-phospho-beta-D-ribosyl)acetamidine + ATP = 5-amino-1-(5-phospho-beta-D-ribosyl)imidazole + ADP + phosphate + H(+) [RHEA:23032]

Sub-pathway: 5-amino-1-(5-phospho-D-ribosyl)imidazole-4-carboxylate from 5-amino-1-(5-phospho-D-ribosyl)imidazole (N5-CAIR route)
Step 1 of 2: 5-(carboxyamino)imidazole ribonucleotide synthase (EC 6.3.4.18); phosphoribosylaminoimidazole carboxylase (EC 4.1.1.21); 5-(carboxyamino)imidazole ribonucleotide mutase (EC 5.4.99.18). Genes: purK (KVA01_04730, A0A4Y4CZE5), purK (CIB50_0001353, A0A7D7Q574)
  5-amino-1-(5-phospho-beta-D-ribosyl)imidazole + hydrogencarbonate + ATP = 5-carboxyamino-1-(5-phospho-D-ribosyl)imidazole + ADP + phosphate + 2 H(+) [RHEA:19317]
  5-amino-1-(5-phospho-D-ribosyl)imidazole-4-carboxylate + H(+) = 5-amino-1-(5-phospho-beta-D-ribosyl)imidazole + CO2 [RHEA:10792]
  5-carboxyamino-1-(5-phospho-D-ribosyl)imidazole + H(+) = 5-amino-1-(5-phospho-D-ribosyl)imidazole-4-carboxylate [RHEA:13193]

Sub-pathway: 5-amino-1-(5-phospho-D-ribosyl)imidazole-4-carboxamide from 5-amino-1-(5-phospho-D-ribosyl)imidazole-4-carboxylate
Step 1 of 2: phosphoribosylaminoimidazolesuccinocarboxamide synthase (EC 6.3.2.6). Genes: purC (KVA01_11310, A0A4Y4D311), purC (CIB50_0000266, A0A7D7Q488)
  5-amino-1-(5-phospho-D-ribosyl)imidazole-4-carboxylate + L-aspartate + ATP = (2S)-2-[5-amino-1-(5-phospho-beta-D-ribosyl)imidazole-4-carboxamido]succinate + ADP + phosphate + 2 H(+) [RHEA:22628]

Sub-pathway: formate from 10-formyl-5,6,7,8-tetrahydrofolate
Step 1 of 1: formyltetrahydrofolate deformylase (EC 3.5.1.10). Genes: purU_1 (KVA01_05420, A0A4Y4D525), purU_2 (KVA01_23180, A0A4Y4D967), purU_2 (CIB50_0001281, A0A7D7L0Q4), purU_1 (CIB50_0000896, A0A7D7PRF0)
  (6R)-10-formyltetrahydrofolate + H2O = (6S)-5,6,7,8-tetrahydrofolate + formate + H(+) [RHEA:19833]
